One subsystem of EMBL GEMs Enteractinococcus helveticum UASWS1574, a genome-scale metabolic model of Enteractinococcus helveticum UASWS1574: 5 reactions and 7 genes.
The model file names no subsystems; reactions are grouped by the subsystem or pathway that their identifiers have in BiGG, VMH, KEGG or MetaCyc, so a group may be only a fragment of its pathway.

1. Glutaminase, EC 6.3.5.5
   L-Glutamine + H2O -> L-Glutamate + Ammonium  (periplasm)
   Genes: WP_043056640.1

2. Glutamine synthetase, EC 6.3.1.2
   ATP + L-Glutamate + Ammonium -> ADP + L-Glutamine + H+ + Phosphate  (cytosol)
   Genes: WP_043057710.1 or WP_043057715.1

3. Glutaminase, EC 6.3.5.5
   L-Glutamine + H2O -> L-Glutamate + Ammonium  (cytosol)
   Genes: WP_043056640.1 or WP_052504651.1 or WP_052504787.1

4. Glutamate dehydrogenase  NAD, EC 1.4.1.4
   L-Glutamate + H2O + NAD+ -> 2-Oxoglutarate + H+ + NADH + Ammonium  (cytosol)
   Genes: WP_082911819.1

5. Glutamate dehydrogenase (NADP), EC 1.4.1.4
   L-Glutamate + H2O + NADP+ <-> 2-Oxoglutarate + H+ + NADPH + Ammonium  (cytosol)
   Genes: WP_043057490.1

Subsystem: Glutamate metabolism